UDP-sugars interconversion

Organism: Theobroma cacao
Source: CocoaCyc enzyme list, placed on PMN pathways by enzyme name (computationally predicted pathway/genome database)

Reaction steps:
[UDP-β-L-rhamnose biosynthesis]
1. UDP-α-D-glucose => H2O + UDP-4-dehydro-6-deoxy-α-D-glucose (EC 4.2.1.76; UDP-GLUCOSE-46-DEHYDRATASE-RXN)
   enzyme: UDP-glucose 4,6-dehydratase, encoded by Thecc.07G134400, Thecc.01G160500, Thecc.09G008700
2. UDP-4-dehydro-6-deoxy-α-D-glucose <=> UDP-4-dehydro-β-L-rhamnose (EC 5.1.3; RXN-18332)
   enzyme: UDP-4-dehydro-6-deoxy-alpha-D-glucose 3,5-epimerase, encoded by Thecc.07G134400, Thecc.01G160500, Thecc.03G269100, Thecc.03G268900, Thecc.03G269000, Thecc.09G008700
3. UDP-4-dehydro-β-L-rhamnose + NADPH + H+ => UDP-β-L-rhamnose + NADP+ (EC 1.1.1; RXN-10740)
   enzyme: UDP-4-keto-rhamnose-4-keto-reductase, encoded by Thecc.07G134400, Thecc.01G160500, Thecc.03G269100, Thecc.03G268900, Thecc.03G269000, Thecc.09G008700
[UDP-α-D-glucuronate biosynthesis (from UDP-glucose)]
4. UDP-α-D-glucose + H2O + 2 NAD+ => UDP-α-D-glucuronate + 2 NADH + 3 H+ (EC 1.1.1.22; UGD-RXN)
   enzyme: UDP-glucose 6-dehydrogenase, encoded by Thecc.03G098000, Thecc.02G333800, Thecc.04G092500
[UDP-α-D-xylose biosynthesis]
5. UDP-α-D-glucuronate + H+ => UDP-α-D-xylose + CO2 (EC 4.1.1.35; UDP-GLUCURONATE-DECARBOXYLASE-RXN)
   enzyme: UDP-xylose synthase, encoded by Thecc.10G046200, Thecc.01G300400, Thecc.05G047100, Thecc.09G293800, Thecc.04G286700, Thecc.09G325300
[UDP-D-apiose biosynthesis (from UDP-D-glucuronate)]
6. H+ + UDP-α-D-glucuronate => UDP-D-apiose + CO2 (EC 4.1.1; RXN-7770)
[UDP-α-D-galacturonate biosynthesis I (from UDP-D-glucuronate)]
7. UDP-α-D-glucuronate => UDP-α-D-galacturonate (EC 5.1.3.6; UDP-GLUCURONATE-4-EPIMERASE-RXN)
   enzyme: UDP-glucuronate 4-epimerase, encoded by Thecc.01G378300, Thecc.03G261200, Thecc.04G195300, Thecc.09G158500
[UDP-β-L-arabinose biosynthesis I (from UDP-α-D-xylose)]
8. UDP-α-D-xylose <=> UDP-β-L-arabinopyranose (EC 5.1.3.5; UDP-ARABINOSE-4-EPIMERASE-RXN)
   enzyme: UDP-xylose 4-epimerase, encoded by Thecc.01G171600, Thecc.01G171500, Thecc.03G273600, Thecc.06G007800

Genes (23): Thecc.07G134400, Thecc.01G160500, Thecc.09G008700, Thecc.03G269100, Thecc.03G268900, Thecc.03G269000, Thecc.03G098000, Thecc.02G333800, Thecc.04G092500, Thecc.10G046200, Thecc.01G300400, Thecc.05G047100, Thecc.09G293800, Thecc.04G286700, Thecc.09G325300, Thecc.01G378300, Thecc.03G261200, Thecc.04G195300, Thecc.09G158500, Thecc.01G171600, Thecc.01G171500, Thecc.03G273600, Thecc.06G007800

Identifier: PWY-5114
Pathway class: Metabolite Interconversion; UDP-sugar Biosynthesis
Sub-pathways: UDP-α-D-galacturonate biosynthesis I (from UDP-D-glucuronate); UDP-α-D-xylose biosynthesis; UDP-β-L-arabinose biosynthesis I (from UDP-α-D-xylose); UDP-β-L-rhamnose biosynthesis
Linked pathways: UDP-α-D-galacturonate -> UDP-α-D-galacturonate biosynthesis II (from D-galacturonate); UDP-β-L-arabinopyranose -> UDP-β-L-arabinose biosynthesis II (from β-L-arabinose)
Evidence in the reference record: computational

Summary (from the reference record of this pathway):
This super-pathway shows the interconnectivity of UDP-sugars in plants. For additional details on the various sugars, see the individual subpathways.
